A KEGG organism pathway
Organism: Snodgrassella communis (Prokaryotes > Bacteria > Betaproteobacteria > Snodgrassella)
Derived from the reference map by orthology, which does not show that the pathway is active here.
Only part of this genome's gene assignments is listed here.

## Reactions
L-Tyrosine => L-Tyrosyl-tRNA(Tyr). ATP + L-Tyrosine + tRNA(Tyr) <=> AMP + Diphosphate + L-Tyrosyl-tRNA(Tyr) (R02918, EC 6.1.1.1). Catalysed by tyrosyl-tRNA synthetase: tyrS (PYG29_03435).
L-Alanine => L-Alanyl-tRNA. ATP + L-Alanine + tRNA(Ala) <=> AMP + Diphosphate + L-Alanyl-tRNA (R03038, EC 6.1.1.7). Catalysed by alanyl-tRNA synthetase: alaS (PYG29_09360).
L-Arginine => L-Arginyl-tRNA(Arg). ATP + L-Arginine + tRNA(Arg) <=> AMP + Diphosphate + L-Arginyl-tRNA(Arg) (R03646, EC 6.1.1.19). Catalysed by arginyl-tRNA synthetase: argS (PYG29_07460), argS (PYG29_08435).
L-Asparaginyl-tRNA(Asn) => L-Aspartyl-tRNA(Asn). L-Asparaginyl-tRNA(Asn) + L-Glutamate + Orthophosphate + ADP <=> L-Aspartyl-tRNA(Asn) + L-Glutamine + ATP + H2O (R04212, EC 6.3.5.6). Catalysed by aspartyl-tRNA(Asn)/glutamyl-tRNA(Gln) amidotransferase subunit A: gatA (PYG29_06385); aspartyl-tRNA(Asn)/glutamyl-tRNA(Gln) amidotransferase subunit B: gatB (PYG29_06390); aspartyl-tRNA(Asn)/glutamyl-tRNA(Gln) amidotransferase subunit C: gatC (PYG29_06380).
L-Cysteine => L-Cysteinyl-tRNA(Cys). ATP + L-Cysteine + tRNA(Cys) <=> AMP + Diphosphate + L-Cysteinyl-tRNA(Cys) (R03650, EC 6.1.1.16). Catalysed by cysteinyl-tRNA synthetase: cysS (PYG29_10375).
L-Glutamine => Glutaminyl-tRNA. ATP + L-Glutamine + tRNA(Gln) <=> AMP + Diphosphate + Glutaminyl-tRNA (R03652, EC 6.1.1.18). Catalysed by glutaminyl-tRNA synthetase: PYG29_03160.
Glutaminyl-tRNA => L-Glutamyl-tRNA(Gln). Glutaminyl-tRNA + L-Glutamate + Orthophosphate + ADP <=> L-Glutamyl-tRNA(Gln) + L-Glutamine + ATP + H2O (R03905, EC 6.3.5.7). Catalysed by aspartyl-tRNA(Asn)/glutamyl-tRNA(Gln) amidotransferase subunit A: gatA; aspartyl-tRNA(Asn)/glutamyl-tRNA(Gln) amidotransferase subunit B: gatB; aspartyl-tRNA(Asn)/glutamyl-tRNA(Gln) amidotransferase subunit C: gatC.
Glycine => Glycyl-tRNA(Gly). ATP + Glycine + tRNA(Gly) <=> AMP + Diphosphate + Glycyl-tRNA(Gly) (R03654, EC 6.1.1.14). Catalysed by glycyl-tRNA synthetase alpha chain: glyQ (PYG29_05845); glycyl-tRNA synthetase beta chain: glyS (PYG29_05850).
L-Histidine => L-Histidyl-tRNA(His). ATP + L-Histidine + tRNA(His) <=> AMP + Diphosphate + L-Histidyl-tRNA(His) (R03655, EC 6.1.1.21). Catalysed by histidyl-tRNA synthetase: hisS (PYG29_07060).
L-Isoleucine => L-Isoleucyl-tRNA(Ile). ATP + L-Isoleucine + tRNA(Ile) <=> AMP + Diphosphate + L-Isoleucyl-tRNA(Ile) (R03656, EC 6.1.1.5). Catalysed by isoleucyl-tRNA synthetase: ileS (PYG29_03580).
L-Leucine => L-Leucyl-tRNA. ATP + L-Leucine + tRNA(Leu) <=> AMP + Diphosphate + L-Leucyl-tRNA (R03657, EC 6.1.1.4). Catalysed by leucyl-tRNA synthetase: leuS (PYG29_10345).
L-Lysine => L-Lysyl-tRNA. ATP + L-Lysine + tRNA(Lys) <=> AMP + Diphosphate + L-Lysyl-tRNA (R03658, EC 6.1.1.6). Catalysed by lysyl-tRNA synthetase, class II: lysS (PYG29_10195).
L-Methionine => L-Methionyl-tRNA. ATP + L-Methionine + tRNA(Met) <=> AMP + Diphosphate + L-Methionyl-tRNA (R03659, EC 6.1.1.10). Catalysed by methionyl-tRNA synthetase: metG (PYG29_03350).
L-Methionyl-tRNA + 10-Formyltetrahydrofolate <=> Tetrahydrofolate + N-Formylmethionyl-tRNA (R03940, EC 2.1.2.9). Catalysed by methionyl-tRNA formyltransferase: fmt (PYG29_10145).
L-Phenylalanine => L-Phenylalanyl-tRNA(Phe). ATP + L-Phenylalanine + tRNA(Phe) <=> AMP + Diphosphate + L-Phenylalanyl-tRNA(Phe) (R03660, EC 6.1.1.20). Catalysed by phenylalanyl-tRNA synthetase alpha chain: pheS (PYG29_07770); phenylalanyl-tRNA synthetase beta chain: pheT (PYG29_07775).
L-Proline => L-Prolyl-tRNA(Pro). ATP + L-Proline + tRNA(Pro) <=> AMP + Diphosphate + L-Prolyl-tRNA(Pro) (R03661, EC 6.1.1.15). Catalysed by prolyl-tRNA synthetase: PYG29_07655.
L-Serine => L-Seryl-tRNA(Ser). ATP + L-Serine + tRNA(Ser) <=> AMP + Diphosphate + L-Seryl-tRNA(Ser) (R03662, EC 6.1.1.11). Catalysed by seryl-tRNA synthetase: serS (PYG29_06440).
L-Threonine => L-Threonyl-tRNA(Thr). ATP + L-Threonine + tRNA(Thr) <=> AMP + Diphosphate + L-Threonyl-tRNA(Thr) (R03663, EC 6.1.1.3). Catalysed by threonyl-tRNA synthetase: thrS (PYG29_07750).
L-Tryptophan => L-Tryptophanyl-tRNA(Trp). ATP + L-Tryptophan + tRNA(Trp) <=> AMP + Diphosphate + L-Tryptophanyl-tRNA(Trp) (R03664, EC 6.1.1.2). Catalysed by tryptophanyl-tRNA synthetase: trpS (PYG29_07885).
L-Valine => L-Valyl-tRNA(Val). ATP + L-Valine + tRNA(Val) <=> AMP + Diphosphate + L-Valyl-tRNA(Val) (R03665, EC 6.1.1.9). Catalysed by valyl-tRNA synthetase: PYG29_00780.
L-Aspartate => L-Aspartyl-tRNA(Asp). tRNA(Asp) + L-Aspartate + ATP <=> L-Aspartyl-tRNA(Asp) + Diphosphate + AMP (R05577, EC 6.1.1.12). Catalysed by aspartyl-tRNA synthetase: aspS (PYG29_06260).
L-Glutamate => L-Glutamyl-tRNA(Glu). tRNA(Glu) + L-Glutamate + ATP <=> L-Glutamyl-tRNA(Glu) + Diphosphate + AMP (R05578, EC 6.1.1.17). Catalysed by glutamyl-tRNA synthetase: gltX (PYG29_08325).
L-Serine => L-Seryl-tRNA(Sec). ATP + L-Serine + tRNA(Sec) <=> AMP + Diphosphate + L-Seryl-tRNA(Sec) (R08218, EC 6.1.1.11). Catalysed by seryl-tRNA synthetase: serS.

This pathway is Aminoacyl-tRNA biosynthesis - Snodgrassella communis.
KEGG pathway scom00970
Class: Genetic Information Processing > Translation
